# Ppp2r5d
Organism: Rattus norvegicus (translated from human by orthology)
Evidence: text mining, prediction, high-throughput screens or automatic expansion of pathway diagrams; not curated as such by hand
Identifier: Q499R1

Text-mined or predicted regulation:
Phosphorylation at Ser109 by Clk3 [PhosphoNetworks]; Pnck [PhosphoNetworks]
Phosphorylation at Ser593 by A6HQ28 [PhosphoNetworks]; Camk4 [PhosphoNetworks]; Rps6ka5 [PhosphoNetworks]